# beta-Lactam resistance - Clostridiales bacterium FE2010
KEGG pathway cbaf01501
Organism: Clostridiales bacterium FE2010 (Prokaryotes > Bacteria > Clostridia > unclassified Eubacteriales)
The steps and any description are KEGG's general ones. This genome's genes are matched to them by orthology.
Only part of this genome's gene assignments is listed here.
Class: Human Diseases > Drug resistance: antimicrobial

The beta-lactam antibiotics are the most widely used group of antibiotics, which exert their effect by interfering with the structural crosslinking of peptidoglycans in bacterial cell walls. Over the past decades, a rapid increase in the number of beta-lactam-resistant clinical isolates is observed. Bacterial resistance to beta-lactam antibiotics can be achieved by any of the following strategies: producing inactivating enzymes called beta-lactamases, altering the beta-lactam targets of penicillin-binding proteins (PBPs), reducing transport of beta-lactams into the periplasmic space via changes in porins, and using the mechanisms for exclusion of beta-lactams by way of efflux pumps. Resistance may result from intrinsic properties of organisms, through gene mutations, and through plasmid- and transposon-specified genes.

Interactions and regulation (reference wiring, genes placed by orthology)
- Key: -> activation, -| inhibition, => induced expression, =| repressed expression, --- binding, -+- dissociation, ..> indirect effect, -/- lost interaction, ... state change.
- beta-Lactam antibiotics -| JS518_10595 [mrcA]; JS518_04570 [mrdA]; JS518_02100 [abcA] group (JS518_02100 [abcA], JS518_02105 [abcA], JS518_03765 [abcA], JS518_13795 [abcA])
- beta-Lactam antibiotics -> JS518_06270 [oppA] group (JS518_06270 [oppA], JS518_10505 [oppA], JS518_06265 [oppB], JS518_10500 [oppB], JS518_06260 [oppC], JS518_10495 [oppC], JS518_06255 [oppD], JS518_10490 [oppD], JS518_06250 [oppF], JS518_10485 [oppF]) (indirect effect)

Genes
- JS518_10595: PBP1A family penicillin-binding protein [K05366; EC 2.4.99.28, 3.4.16.4]
- JS518_04570: hypothetical protein [K05515; EC 3.4.16.4]
- JS518_06250: ATP-binding cassette domain-containing protein [K10823]
- JS518_10485: ATP-binding cassette domain-containing protein [K10823]
- JS518_06270: peptide ABC transporter substrate-binding protein [K15580]
- JS518_10505: peptide ABC transporter substrate-binding protein [K15580]
- JS518_06265: ABC transporter permease [K15581]
- JS518_10500: ABC transporter permease [K15581]
- JS518_06260: ABC transporter permease [K15582]
- JS518_10495: ABC transporter permease [K15582]
- JS518_06255: ABC transporter ATP-binding protein [K15583]
- JS518_10490: ATP-binding cassette domain-containing protein [K15583]
- JS518_02100: ABC transporter ATP-binding protein [K18104; EC 7.6.2.2]
- JS518_02105: ABC transporter ATP-binding protein [K18104; EC 7.6.2.2]
- JS518_03765: ABC transporter ATP-binding protein [K18104; EC 7.6.2.2]
- JS518_13795: ABC transporter ATP-binding protein [K18104; EC 7.6.2.2]
